# RNA biosynthesis > transcriptional regulation > GRF-GIF transcription factor complex > component GRF

Organism: Spirodela polyrhiza
Source: MapMan bin assignment (MapMan store resource 545)

Genes assigned to this bin (7):
- spipo5g0074900
- spipo15g0046500
- spipo2g0028900
- spipo3g0110400
- spipo2g0111700
- spipo1g0106300
- spipo16g0005500

Identifier: 15.5.50.1
Parent bin: RNA biosynthesis > transcriptional regulation > GRF-GIF transcription factor complex
